Organism: Kribbella jiaozuonensis. Proteins placed by automatic annotation (unreviewed entries).

Member: pyridoxal 5'-phosphate synthase (glutamine hydrolyzing) (EC 4.3.3.6). Genes: pdxS (FDA38_30670, A0A4U3LMB5)
  aldehydo-D-ribose 5-phosphate + D-glyceraldehyde 3-phosphate + L-glutamine = pyridoxal 5'-phosphate + L-glutamate + phosphate + 3 H2O + H(+) [RHEA:31507]
Member: pyridoxal 5'-phosphate synthase (glutamine hydrolyzing) (EC 4.3.3.6); glutaminase (EC 3.5.1.2). Genes: pdxT (FDA38_30640, A0A4U3LLR6)
  aldehydo-D-ribose 5-phosphate + D-glyceraldehyde 3-phosphate + L-glutamine = pyridoxal 5'-phosphate + L-glutamate + phosphate + 3 H2O + H(+) [RHEA:31507]
  L-glutamine + H2O = L-glutamate + NH4(+) [RHEA:15889]

Pathway: pyridoxal 5'-phosphate biosynthesis (cofactor biosynthesis) in Kribbella jiaozuonensis.
